Clusters of the STRING functional association network
Organism: Populus trichocarpa
Each line gives the genes, then the name.

POPTR_T108200, A0A2K1X7Z8, A0A2K1XLC0, A0A2K1XN64, A0A2K1XZB2, A0A2K1Y1F4, A0A2K1Y3A9, A0A2K1Y5T9, A0A2K1Y679, A0A2K1YC23, A0A2K1YME7, A0A2K1ZER5, A0A2K2A7L8, A0A2K2ALY8, A0A2K2AP11, A0A2K2B7Y2, A0A2K2BJH2, A0A2K2BS15, A0A2K2BZF5, A0A2K2C1P9, A0A2K2C778, A0A3N7ERR5, A0A3N7EVE1, A0A3N7F2Q9, A0A3N7FW25, A0A3N7G2M9, A0A3N7HN06, A9PAE7_POPTR, B9GF61_POPTR, B9H426_POPTR, B9H6G4_POPTR, B9IIH2_POPTR, B9IPS1_POPTR, B9N3J0_POPTR, B9N5W9_POPTR, POPTR_T162500, U5FGM0_POPTR, U5FW08_POPTR, U5GST8_POPTR, U5GTM1_POPTR, U7DTX9_POPTR -> Mixed, incl. Wound-induced protein, and NFD6/NOXY2-like
POPTR_T108200, A0A2K1X7Z8, A0A2K1XLC0, A0A2K1XZB2, A0A2K1Y1F4, A0A2K1Y3A9, A0A2K1Y5T9, A0A2K1Y679, A0A2K1YC23, A0A2K1YME7, A0A2K1ZER5, A0A2K2A7L8, A0A2K2ALY8, A0A2K2AP11, A0A2K2B7Y2, A0A2K2BS15, A0A2K2BZF5, A0A2K2C1P9, A0A2K2C778, A0A3N7EVE1, A0A3N7F2Q9, A0A3N7FW25, A0A3N7G2M9, A9PAE7_POPTR, B9H426_POPTR, B9H6G4_POPTR, B9IIH2_POPTR, B9IPS1_POPTR, B9N3J0_POPTR, B9N5W9_POPTR, POPTR_T162500, U5FGM0_POPTR, U5FW08_POPTR, U5GST8_POPTR, U5GTM1_POPTR, U7DTX9_POPTR -> Mixed, incl. Wound-induced protein, and NFD6/NOXY2-like
POPTR_T108200, A0A2K1XZB2, A0A2K1Y1F4, A0A2K1Y3A9, A0A2K1Y5T9, A0A2K1YC23, A0A2K1YME7, A0A2K1ZER5, A0A2K2A7L8, A0A2K2ALY8, A0A2K2AP11, A0A2K2BS15, A0A2K2BZF5, A0A2K2C1P9, A0A2K2C778, A0A3N7EVE1, A0A3N7FW25, A0A3N7G2M9, A9PAE7_POPTR, B9H426_POPTR, B9H6G4_POPTR, B9IIH2_POPTR, B9IPS1_POPTR, B9N3J0_POPTR, B9N5W9_POPTR, U5FGM0_POPTR, U5FW08_POPTR, U7DTX9_POPTR -> Mixed, incl. Wound-induced protein, and NFD6/NOXY2-like
POPTR_T108200, A0A2K1Y1F4, A0A2K1YC23, A0A2K1YME7, A0A2K2ALY8, A0A2K2AP11, A0A2K2BS15, A0A2K2BZF5, A0A3N7G2M9, A9PAE7_POPTR, B9H426_POPTR, B9IPS1_POPTR, B9N3J0_POPTR, U5FGM0_POPTR, U5FW08_POPTR, U7DTX9_POPTR -> Mixed, incl. NFD6/NOXY2-like, and Wound-induced protein
POPTR_T108200, A0A2K1Y1F4, A0A2K1YME7, A0A2K2BS15, A0A2K2BZF5, A0A3N7G2M9, A9PAE7_POPTR, B9H426_POPTR, B9IPS1_POPTR, U5FGM0_POPTR, U5FW08_POPTR -> Mixed, incl. Wound-induced protein, and NFD6/NOXY2-like
A0A2K1XKB2, A0A2K1YB94, A0A2K1YB99, A0A2K1YSS2, A0A2K1YUU8, A0A2K1YXM7, A0A3N7FHS5, A0A3N7GYB5, B9H9L7_POPTR, B9HHP0_POPTR, B9HID6_POPTR, B9HJ62_POPTR, B9HM10_POPTR, B9HSP5_POPTR, B9IF53_POPTR -> Elongator holoenzyme complex, and Protein KTI12/L-seryl-tRNA(Sec) kinase
POPTR_T108200, A0A2K1YME7, A0A2K2BZF5, B9IPS1_POPTR, U5FGM0_POPTR -> Mixed, incl. Wound-induced protein
A0A2K1YC23, A0A2K2ALY8, A0A2K2AP11, B9N3J0_POPTR, U7DTX9_POPTR -> Mixed, incl. RING domain-containing protein NIP1/2-like, and NFD6/NOXY2-like
A0A2K1XZB2, A0A2K1Y3A9, A0A2K1Y5T9, A0A2K1ZER5, A0A2K2A7L8, A0A2K2C1P9, A0A2K2C778, A0A3N7EVE1, A0A3N7FW25, B9H6G4_POPTR, B9IIH2_POPTR, B9N5W9_POPTR -> Mostly uncharacterized, incl. E3 ubiquitin-protein ligase ZNF598/Hel2, and GET complex
A0A2K1YB99, A0A2K1YSS2, A0A2K1YXM7, A0A3N7FHS5, A0A3N7GYB5, B9HHP0_POPTR, B9HJ62_POPTR, B9HM10_POPTR, B9HSP5_POPTR, B9IF53_POPTR -> Elongator holoenzyme complex
A0A2K1XZB2, A0A2K1ZER5, A0A2K2C1P9, A0A3N7EVE1, A0A3N7FW25 -> Mixed, incl. E3 ubiquitin-protein ligase ZNF598/Hel2, and Wound-induced protein
A0A2K1Y5T9, A0A2K2A7L8, A0A2K2C778, B9IIH2_POPTR, B9N5W9_POPTR -> Mixed, incl. GET complex, and Wound-induced protein
A0A2K1YB99, A0A3N7FHS5, A0A3N7GYB5, B9HHP0_POPTR, B9HJ62_POPTR -> tRNA wobble base 5-methoxycarbonylmethyl-2-thiouridinylation, and PAXNEB protein
A0A2K1XN64, A0A2K2BJH2, A0A3N7ERR5, A0A3N7HN06, B9GF61_POPTR -> Mixed, incl. Uncharacterized protein At1g65710-like, and NFD6/NOXY2-like
A0A2K1WUA7, A0A2K1Z0S5, A0A2K2AQK1, A0A3N7EZQ5, A0A3N7G2B0, A0A3N7GCR2, B9GQZ0_POPTR -> Mixed, incl. Zeta toxin, and Diacylglycerol cholinephosphotransferase activity
A0A2K1ZI83, A9P7X7_POPTR, B9GGF1_POPTR, B9HV11_POPTR, B9IIY7_POPTR -> Mixed, incl. Zeta toxin, and BZR family
A0A2K2B753, B9GFB0_POPTR, B9IJV4_POPTR, B9NBW4_POPTR, U5GV57_POPTR -> Mixed, incl. Diacylglycerol cholinephosphotransferase activity, and VQ motif-containing protein 8/17/18/20/21/25
A0A2K1WRW4, A0A2K1Y4S8, A0A2K1ZR96, A0A3N7FSN9, A0A3N7G1Z0, A0A3N7G7N7, U7E1I6_POPTR -> Mixed, incl. Zeta toxin, and Zinc finger protein ZAT1/4/9
A0A2K1XP04, A0A2K1ZCF0, A0A2K1ZEL7, A0A2K1ZFV0, A0A2K2AD50, A0A2K2BCF2, A0A3N7EIM9, A0A3N7G6R6, POPTR_T011200, B9H8X7_POPTR, B9N5A8_POPTR -> Mixed, incl. Defensin, plant, and Negative regulation of GTPase activity
A0A2K1ZCF0, A0A2K1ZFV0, A0A3N7EIM9, A0A3N7G6R6, B9N5A8_POPTR -> Mixed, incl. Defensin, plant, and Negative regulation of GTPase activity
A0A2K1XUA4, A0A2K1Z5H8, A0A3N7EK94, A0A3N7FWG8, POPTR_T088800, A0A3N7HML2, A9P9X2_POPTR, A9PF80_POPTR, B9H2H1_POPTR, B9IG92_POPTR -> Mixed, incl. Apc13, and Proteoglycan binding
A0A2K1Z5H8, POPTR_T088800, A9P9X2_POPTR, B9H2H1_POPTR, B9IG92_POPTR -> Apc13, and Proteoglycan binding
A0A2K1WUA2, A0A2K2A2W9, A0A2K2ANS2, A0A2K2CDS8, A0A3N7GBM1, A0A3N7GI07, A9PA79_POPTR, A9PBL3_POPTR, B9I537_POPTR, B9IQS4_POPTR, B9N9C6_POPTR -> Mixed, incl. Arabinogalactan peptide, and Cold-regulated 413 protein
A0A2K1WUA2, A0A2K2ANS2, A0A2K2CDS8, A0A3N7GI07, A9PBL3_POPTR -> Mixed, incl. Arabinogalactan peptide, and Protein PIN-LIKES 1/3/4/5/7
A0A2K1WVU0, A0A2K1YQ11, B9HLG8_POPTR, B9ID93_POPTR, U5FGL2_POPTR -> Mixed, incl. Wound-induced protein, and START-like domain superfamily
A0A2I4KKY0, A0A2K1XF40, A0A2K1XNC8, A0A2K1YLH3, A0A2K1Z3P8, A0A2K1ZCH4, A0A2K1ZJ04, A0A2K1ZJI1, A0A2K2ATC8, A0A2K2ATF7, A0A2K2B391, A0A2K2BN68, A0A2K2C7K6, A0A3N7EKL0, A0A3N7EQJ9, A0A3N7FWL4, A0A3N7FZM5, A9P9D2_POPTR, B9GFQ9_POPTR, B9GXU9_POPTR, B9HID4_POPTR, B9HT89_POPTR, B9HTR6_POPTR, B9I102_POPTR, B9IES2_POPTR, B9IK85_POPTR, B9N7C9_POPTR, U5FJD9_POPTR, U5GPT8_POPTR, U5GRK9_POPTR -> Mixed, incl. Zinc finger protein ZAT1/4/9, and At3g27210-like
A0A2I4KKY0, A0A2K1YLH3, A0A2K1Z3P8, A0A2K1ZCH4, A0A2K1ZJ04, A0A2K2ATC8, A0A2K2ATF7, A0A2K2BN68, A0A2K2C7K6, A0A3N7EKL0, A0A3N7EQJ9, A0A3N7FWL4, A0A3N7FZM5, A9P9D2_POPTR, B9GFQ9_POPTR, B9HID4_POPTR, B9HT89_POPTR, B9HTR6_POPTR, B9I102_POPTR, B9IES2_POPTR, B9IK85_POPTR, B9N7C9_POPTR, U5GPT8_POPTR, U5GRK9_POPTR -> Mixed, incl. At3g27210-like, and Zinc finger protein ZAT1/4/9
A0A2I4KKY0, A0A2K1YLH3, A0A2K1ZCH4, A0A2K2ATC8, A0A2K2ATF7, A0A2K2BN68, A0A2K2C7K6, A0A3N7EKL0, A0A3N7EQJ9, A0A3N7FZM5, A9P9D2_POPTR, B9GFQ9_POPTR, B9HID4_POPTR, B9I102_POPTR, B9IES2_POPTR, U5GPT8_POPTR, U5GRK9_POPTR -> Mixed, incl. Zinc finger protein ZAT1/4/9, and Protein kinase C-activating G protein-coupled receptor signaling pathway
A0A2K1YLH3, A0A2K1ZCH4, A0A2K2ATF7, A0A2K2C7K6, A0A3N7EKL0, A0A3N7EQJ9, B9GFQ9_POPTR, B9HID4_POPTR, B9IES2_POPTR, U5GPT8_POPTR, U5GRK9_POPTR -> Mixed, incl. Zinc finger protein ZAT1/4/9, and WPP domain-interacting protein 1/2/3
A0A2K2ATF7, A0A3N7EKL0, B9GFQ9_POPTR, U5GPT8_POPTR, U5GRK9_POPTR -> Mixed, incl. Putative nuclear localisation signal, and At3g27210-like
A0A2I4KKY0, A0A2K2ATC8, A0A2K2BN68, A9P9D2_POPTR, B9I102_POPTR -> Mixed, incl. Zinc finger protein ZAT1/4/9, and Transcription factor SAC51-like
A0A2K1Z3P8, A0A2K1ZJ04, B9HT89_POPTR, B9IK85_POPTR, B9N7C9_POPTR -> At3g27210-like, and Putative nuclear localisation signal
A0A2K1X758, A0A2K1XL84, A0A2K1XLM1, A0A2K1XLM3, A0A2K1XLM5, A0A2K1XLP4, A0A2K1XPQ2, A0A2K1XQE2, A0A2K1Y7I2, A0A2K1YFB6, A0A2K1Z0M6, A0A2K1Z6I2, A0A2K1ZA36, A0A2K1ZY34, A0A2K2ACU6, A0A2K2APD1, A0A2K2AX03, A0A2K2B970, A0A2K2CB00, A0A3N7EZ67, A0A3N7F7T0, A0A3N7FMY0, A0A3N7FPK5, A0A3N7FVN5, A0A3N7G0Z8, A0A3N7G115, A0A3N7G132, A0A3N7G155, A0A3N7G267, A0A3N7G3K5, A0A3N7H0B6, A9PHX2_POPTR, B9GH47_POPTR, B9GWJ0_POPTR, B9H3S2_POPTR, B9H818_POPTR, B9HXT1_POPTR, B9IAP8_POPTR, B9ILK7_POPTR, B9MVB4_POPTR, B9MY76_POPTR, B9ND72_POPTR, U5GWE8_POPTR -> Mixed, incl. Response to photooxidative stress, and Late embryogenesis abundant protein
A0A2K1X758, A0A2K1XL84, A0A2K1XLM1, A0A2K1XLM3, A0A2K1XLM5, A0A2K1XLP4, A0A2K1XPQ2, A0A2K1XQE2, A0A2K1Y7I2, A0A2K1YFB6, A0A2K1Z0M6, A0A2K1Z6I2, A0A2K1ZA36, A0A2K1ZY34, A0A2K2APD1, A0A2K2AX03, A0A2K2B970, A0A2K2CB00, A0A3N7FMY0, A0A3N7FPK5, A0A3N7FVN5, A0A3N7G0Z8, A0A3N7G132, A0A3N7G155, A0A3N7G267, A9PHX2_POPTR, B9GH47_POPTR, B9GWJ0_POPTR, B9H3S2_POPTR, B9H818_POPTR, B9HXT1_POPTR, B9IAP8_POPTR, B9ILK7_POPTR, B9MVB4_POPTR, B9MY76_POPTR, B9ND72_POPTR, U5GWE8_POPTR -> Mixed, incl. Response to photooxidative stress, and Late embryogenesis abundant protein
A0A2K1X758, A0A2K1XLM5, A0A2K1XLP4, A0A2K1XPQ2, A0A2K1XQE2, A0A2K1Y7I2, A0A2K1Z0M6, A0A2K1Z6I2, A0A2K1ZA36, A0A2K1ZY34, A0A2K2APD1, A0A2K2AX03, A0A2K2B970, A0A2K2CB00, A0A3N7FMY0, A0A3N7FVN5, A0A3N7G0Z8, A0A3N7G132, A0A3N7G155, A0A3N7G267, A9PHX2_POPTR, B9GH47_POPTR, B9GWJ0_POPTR, B9H3S2_POPTR, B9H818_POPTR, B9HXT1_POPTR, B9IAP8_POPTR, B9ILK7_POPTR, B9MVB4_POPTR, B9MY76_POPTR, U5GWE8_POPTR -> Mixed, incl. Response to photooxidative stress, and Late embryogenesis abundant protein
A0A2K1X758, A0A2K1XQE2, A0A2K1Y7I2, A0A2K1Z0M6, A0A2K1Z6I2, A0A2K1ZA36, A0A2K2APD1, A0A2K2AX03, A0A2K2B970, A0A3N7FVN5, A0A3N7G0Z8, A0A3N7G132, A0A3N7G155, A0A3N7G267, A9PHX2_POPTR, B9GH47_POPTR, B9GWJ0_POPTR, B9H3S2_POPTR, B9H818_POPTR, B9HXT1_POPTR, B9IAP8_POPTR, B9MVB4_POPTR, B9MY76_POPTR, U5GWE8_POPTR -> Mixed, incl. Late embryogenesis abundant protein, and Response to photooxidative stress
A0A2K1X758, A0A2K1XQE2, A0A2K1Z0M6, A0A2K1Z6I2, A0A2K2APD1, A0A2K2AX03, A0A2K2B970, A0A3N7G132, A0A3N7G155, A9PHX2_POPTR, B9GH47_POPTR, B9GWJ0_POPTR, B9H3S2_POPTR, B9H818_POPTR, B9HXT1_POPTR, B9IAP8_POPTR, B9MVB4_POPTR, B9MY76_POPTR, U5GWE8_POPTR -> Mixed, incl. Late embryogenesis abundant protein, and Protein of unknown function DUF1639
A0A2K1X758, A0A2K1XQE2, A0A2K1Z6I2, A0A2K2APD1, A0A2K2AX03, A0A3N7G132, A0A3N7G155, A9PHX2_POPTR, B9GWJ0_POPTR, B9H818_POPTR, B9IAP8_POPTR, B9MVB4_POPTR, B9MY76_POPTR, U5GWE8_POPTR -> Mixed, incl. Protein of unknown function DUF1639, and Histone reader activity
A0A2K1X758, A0A2K1XQE2, A0A2K2APD1, A0A2K2AX03, B9GWJ0_POPTR, B9IAP8_POPTR, U5GWE8_POPTR -> Mixed, incl. Histone reader activity, and Domain unknown function DUF295
A0A2K1Z6I2, A9PHX2_POPTR, B9H818_POPTR, B9MVB4_POPTR, B9MY76_POPTR -> Mixed, incl. Late embryogenesis abundant protein, and Protein of unknown function DUF1639
